Path2Models BMID000000142843: Reactions with no subsystem (part 7 of 8)
Organism: Burkholderia multivorans (strain ATCC 17616 / 249)
905 reactions and 951 genes.

671. MNXR23865_i, EC 4.2.1.59
   H2O + a trans hex-2-enoyl-[acp] ⇌ an (R)-3-hydroxyhexanoyl-[acp]  (intracellular)

672. MNXR23861_i, EC 1.1.1.100
   H(+) + NADPH + an acetoacetyl-[acp] ⇌ NADP(+) + a (R)-3-hydroxybutanoyl-[acp]  (intracellular)
   Genes: MetaCyc_GIYO_3246_MONOMER or MetaCyc_GIYO_3284_MONOMER or MetaCyc_GIYO_3370_MONOMER or MetaCyc_GIYO_3524_MONOMER or MetaCyc_GIYO_3579_MONOMER or MetaCyc_GIYO_3970_MONOMER or MetaCyc_GIYO_4184_MONOMER or MetaCyc_GIYO_4470_MONOMER or MetaCyc_GIYO_4510_MONOMER or MetaCyc_GIYO_4570_MONOMER or MetaCyc_GIYO_4699_MONOMER or MetaCyc_GIYO_4710_MONOMER or MetaCyc_GIYO_4711_MONOMER or MetaCyc_GIYO_4916_MONOMER or MetaCyc_GIYO_472_MONOMER or MetaCyc_GIYO_1060_MONOMER or MetaCyc_GIYO_1344_MONOMER or MetaCyc_GIYO_2276_MONOMER or MetaCyc_GIYO_2383_MONOMER or MetaCyc_GIYO_2443_MONOMER

673. MNXR20006_i, EC 4.2.1.59
   H2O + a crotonyl-[acp] ⇌ a (R)-3-hydroxybutanoyl-[acp]  (intracellular)

674. MNXR62742_i, EC 1.1.1.100
   H(+) + NADPH + a 3-oxo-docosapentaenoyl [acp] ⇌ NADP(+) + 3R-hydroxy-docosapentaenoyl [acp]  (intracellular)
   Genes: MetaCyc_GIYO_3246_MONOMER or MetaCyc_GIYO_3284_MONOMER or MetaCyc_GIYO_3370_MONOMER or MetaCyc_GIYO_3524_MONOMER or MetaCyc_GIYO_3579_MONOMER or MetaCyc_GIYO_3970_MONOMER or MetaCyc_GIYO_4184_MONOMER or MetaCyc_GIYO_4470_MONOMER or MetaCyc_GIYO_4510_MONOMER or MetaCyc_GIYO_4570_MONOMER or MetaCyc_GIYO_4699_MONOMER or MetaCyc_GIYO_4710_MONOMER or MetaCyc_GIYO_4711_MONOMER or MetaCyc_GIYO_4916_MONOMER or MetaCyc_GIYO_472_MONOMER or MetaCyc_GIYO_1060_MONOMER or MetaCyc_GIYO_1344_MONOMER or MetaCyc_GIYO_2276_MONOMER or MetaCyc_GIYO_2383_MONOMER or MetaCyc_GIYO_2443_MONOMER

675. MNXR62733_i, EC 1.1.1.100
   H(+) + NADPH + 3-oxo-eicosatrienoyl-CoA ⇌ NADP(+) + 3-hydroxy-eicosatrienoyl-CoA  (intracellular)
   Genes: MetaCyc_GIYO_3246_MONOMER or MetaCyc_GIYO_3284_MONOMER or MetaCyc_GIYO_3370_MONOMER or MetaCyc_GIYO_3524_MONOMER or MetaCyc_GIYO_3579_MONOMER or MetaCyc_GIYO_3970_MONOMER or MetaCyc_GIYO_4184_MONOMER or MetaCyc_GIYO_4470_MONOMER or MetaCyc_GIYO_4510_MONOMER or MetaCyc_GIYO_4570_MONOMER or MetaCyc_GIYO_4699_MONOMER or MetaCyc_GIYO_4710_MONOMER or MetaCyc_GIYO_4711_MONOMER or MetaCyc_GIYO_4916_MONOMER or MetaCyc_GIYO_472_MONOMER or MetaCyc_GIYO_1060_MONOMER or MetaCyc_GIYO_1344_MONOMER or MetaCyc_GIYO_2276_MONOMER or MetaCyc_GIYO_2383_MONOMER or MetaCyc_GIYO_2443_MONOMER

676. MNXR62721_i, EC 1.1.1.-
   H(+) + NADPH + (8Z,11Z,14Z)-3-oxoicosa-8,11,14-trienoyl-CoA ⇌ NADP(+) + 3-hydroxy-dihomo γ-linolenoyl-CoA  (intracellular)
   Genes: MetaCyc_GIYO_3246_MONOMER or MetaCyc_GIYO_3284_MONOMER or MetaCyc_GIYO_3370_MONOMER or MetaCyc_GIYO_3524_MONOMER or MetaCyc_GIYO_3579_MONOMER or MetaCyc_GIYO_3970_MONOMER or MetaCyc_GIYO_4184_MONOMER or MetaCyc_GIYO_4470_MONOMER or MetaCyc_GIYO_4510_MONOMER or MetaCyc_GIYO_4570_MONOMER or MetaCyc_GIYO_4699_MONOMER or MetaCyc_GIYO_4710_MONOMER or MetaCyc_GIYO_4711_MONOMER or MetaCyc_GIYO_4916_MONOMER or MetaCyc_GIYO_472_MONOMER or MetaCyc_GIYO_1060_MONOMER or MetaCyc_GIYO_1344_MONOMER or MetaCyc_GIYO_2276_MONOMER or MetaCyc_GIYO_2383_MONOMER or MetaCyc_GIYO_2443_MONOMER

677. MNXR21510_i, EC 1.1.1.100
   H(+) + a 3-oxo-pimelyl-[acp] methyl ester + NADPH ⇌ a 3R-hydroxypimelyl-[acp] methyl ester + NADP(+)  (intracellular)
   Genes: MetaCyc_GIYO_3246_MONOMER or MetaCyc_GIYO_3284_MONOMER or MetaCyc_GIYO_3370_MONOMER or MetaCyc_GIYO_3524_MONOMER or MetaCyc_GIYO_3579_MONOMER or MetaCyc_GIYO_3970_MONOMER or MetaCyc_GIYO_4184_MONOMER or MetaCyc_GIYO_4470_MONOMER or MetaCyc_GIYO_4510_MONOMER or MetaCyc_GIYO_4570_MONOMER or MetaCyc_GIYO_4699_MONOMER or MetaCyc_GIYO_4710_MONOMER or MetaCyc_GIYO_4711_MONOMER or MetaCyc_GIYO_4916_MONOMER or MetaCyc_GIYO_472_MONOMER or MetaCyc_GIYO_1060_MONOMER or MetaCyc_GIYO_1344_MONOMER or MetaCyc_GIYO_2276_MONOMER or MetaCyc_GIYO_2383_MONOMER or MetaCyc_GIYO_2443_MONOMER

678. MNXR21511_i, EC 4.2.1.59
   a 3R-hydroxypimelyl-[acp] methyl ester ⇌ an enoylpimelyl-[acp] methyl ester + H2O  (intracellular)

679. MNXR21512_i, EC 1.3.1.10
   H(+) + an enoylpimelyl-[acp] methyl ester + NADPH ⇌ a pimelyl-[acp] methyl ester + NADP(+)  (intracellular)
   Genes: MetaCyc_GIYO_2443_MONOMER

680. MNXR21513_i, EC 3.1.1.85
   H(+) + a pimelyl-[acp] + methanol ⇌ a pimelyl-[acp] methyl ester + H2O  (intracellular)

681. MNXR21506_i, EC 1.1.1.100
   H(+) + a 3-oxo-glutaryl-[acp] methyl ester + NADPH ⇌ a 3R-hydroxyglutaryl-[acp] methyl ester + NADP(+)  (intracellular)
   Genes: MetaCyc_GIYO_3246_MONOMER or MetaCyc_GIYO_3284_MONOMER or MetaCyc_GIYO_3370_MONOMER or MetaCyc_GIYO_3524_MONOMER or MetaCyc_GIYO_3579_MONOMER or MetaCyc_GIYO_3970_MONOMER or MetaCyc_GIYO_4184_MONOMER or MetaCyc_GIYO_4470_MONOMER or MetaCyc_GIYO_4510_MONOMER or MetaCyc_GIYO_4570_MONOMER or MetaCyc_GIYO_4699_MONOMER or MetaCyc_GIYO_4710_MONOMER or MetaCyc_GIYO_4711_MONOMER or MetaCyc_GIYO_4916_MONOMER or MetaCyc_GIYO_472_MONOMER or MetaCyc_GIYO_1060_MONOMER or MetaCyc_GIYO_1344_MONOMER or MetaCyc_GIYO_2276_MONOMER or MetaCyc_GIYO_2383_MONOMER or MetaCyc_GIYO_2443_MONOMER

682. MNXR21507_i, EC 4.2.1.59
   a 3R-hydroxyglutaryl-[acp] methyl ester ⇌ an enoylglutaryl-[acp] methyl ester + H2O  (intracellular)

683. MNXR21508_i, EC 1.3.1.10
   H(+) + an enoylglutaryl-[acp] methyl ester + NADPH ⇌ a glutaryl-[acp] methyl ester + NADP(+)  (intracellular)
   Genes: MetaCyc_GIYO_2443_MONOMER

684. MNXR37413_i, EC 2.3.1.41
   a 3-oxo-pimelyl-[acp] methyl ester + CO(2) + holo-[acyl-carrier protein] ⇌ a glutaryl-[acp] methyl ester + a malonyl-[acp]  (intracellular)
   Genes: MetaCyc_GIYO_1062_MONOMER

685. MNXR37316_i, EC 2.3.1.41
   a 3-oxo-cis-Δ9-hexadecenoyl-[acp] + CO(2) + holo-[acyl-carrier protein] ⇌ a cis-Δ7-tetradecenoyl-[acp] + a malonyl-[acp]  (intracellular)
   Genes: MetaCyc_GIYO_1062_MONOMER

686. MNXR20967_i, EC 1.3.1.10
   H(+) + a trans-Δ3-cis-Δ7-tetradecenoyl-[acp] + NADPH ⇌ a cis-Δ7-tetradecenoyl-[acp] + NADP(+)  (intracellular)
   Genes: MetaCyc_GIYO_2443_MONOMER

687. MNXR20969_i, EC 1.1.1.100
   H(+) + a 3-oxo-cis-Δ9-hexadecenoyl-[acp] + NADPH ⇌ a 3R-hydroxy cis Δ9-hexadecenoyl-[acp] + NADP(+)  (intracellular)
   Genes: MetaCyc_GIYO_3246_MONOMER or MetaCyc_GIYO_3284_MONOMER or MetaCyc_GIYO_3370_MONOMER or MetaCyc_GIYO_3524_MONOMER or MetaCyc_GIYO_3579_MONOMER or MetaCyc_GIYO_3970_MONOMER or MetaCyc_GIYO_4184_MONOMER or MetaCyc_GIYO_4470_MONOMER or MetaCyc_GIYO_4510_MONOMER or MetaCyc_GIYO_4570_MONOMER or MetaCyc_GIYO_4699_MONOMER or MetaCyc_GIYO_4710_MONOMER or MetaCyc_GIYO_4711_MONOMER or MetaCyc_GIYO_4916_MONOMER or MetaCyc_GIYO_472_MONOMER or MetaCyc_GIYO_1060_MONOMER or MetaCyc_GIYO_1344_MONOMER or MetaCyc_GIYO_2276_MONOMER or MetaCyc_GIYO_2383_MONOMER or MetaCyc_GIYO_2443_MONOMER

688. MNXR20970_i, EC 4.2.1.59
   a 3R-hydroxy cis Δ9-hexadecenoyl-[acp] ⇌ a trans-Δ3-cis-Δ9-hexadecenoyl-[acp] + H2O  (intracellular)

689. MNXR20971_i, EC 1.3.1.10
   H(+) + a trans-Δ3-cis-Δ9-hexadecenoyl-[acp] + NADPH ⇌ NADP(+) + a palmitoleoyl-[acp]  (intracellular)
   Genes: MetaCyc_GIYO_2443_MONOMER

690. MNXR20965_i, EC 1.1.1.100
   H(+) + a 3-oxo-cis-Δ7-tetradecenoyl-[acp] + NADPH ⇌ a 3R-hydroxy cis Δ7-tetradecenoyl-[acp] + NADP(+)  (intracellular)
   Genes: MetaCyc_GIYO_3246_MONOMER or MetaCyc_GIYO_3284_MONOMER or MetaCyc_GIYO_3370_MONOMER or MetaCyc_GIYO_3524_MONOMER or MetaCyc_GIYO_3579_MONOMER or MetaCyc_GIYO_3970_MONOMER or MetaCyc_GIYO_4184_MONOMER or MetaCyc_GIYO_4470_MONOMER or MetaCyc_GIYO_4510_MONOMER or MetaCyc_GIYO_4570_MONOMER or MetaCyc_GIYO_4699_MONOMER or MetaCyc_GIYO_4710_MONOMER or MetaCyc_GIYO_4711_MONOMER or MetaCyc_GIYO_4916_MONOMER or MetaCyc_GIYO_472_MONOMER or MetaCyc_GIYO_1060_MONOMER or MetaCyc_GIYO_1344_MONOMER or MetaCyc_GIYO_2276_MONOMER or MetaCyc_GIYO_2383_MONOMER or MetaCyc_GIYO_2443_MONOMER

691. MNXR20966_i, EC 4.2.1.59
   a 3R-hydroxy cis Δ7-tetradecenoyl-[acp] ⇌ a trans-Δ3-cis-Δ7-tetradecenoyl-[acp] + H2O  (intracellular)

692. MNXR19616_i, EC 1.1.1.100
   H(+) + NADPH + a 3-oxoacyl-[acp] ⇌ NADP(+) + a (3R)-3-hydroxyacyl-[acyl-carrier protein]  (intracellular)
   Genes: MetaCyc_GIYO_3246_MONOMER or MetaCyc_GIYO_3284_MONOMER or MetaCyc_GIYO_3370_MONOMER or MetaCyc_GIYO_3524_MONOMER or MetaCyc_GIYO_3579_MONOMER or MetaCyc_GIYO_3970_MONOMER or MetaCyc_GIYO_4184_MONOMER or MetaCyc_GIYO_4470_MONOMER or MetaCyc_GIYO_4510_MONOMER or MetaCyc_GIYO_4570_MONOMER or MetaCyc_GIYO_4699_MONOMER or MetaCyc_GIYO_4710_MONOMER or MetaCyc_GIYO_4711_MONOMER or MetaCyc_GIYO_4916_MONOMER or MetaCyc_GIYO_472_MONOMER or MetaCyc_GIYO_1060_MONOMER or MetaCyc_GIYO_1344_MONOMER or MetaCyc_GIYO_2276_MONOMER or MetaCyc_GIYO_2383_MONOMER or MetaCyc_GIYO_2443_MONOMER

693. MNXR19611_i, EC 4.2.1.59
   H2O + a trans-2-enoyl-[acyl-carrier protein] ⇌ a (3R)-3-hydroxyacyl-[acyl-carrier protein]  (intracellular)

694. Ferredoxin:NADP+ oxidoreductase (MNXR2293_i), EC 1.18.1.2
   H(+) + 2 reduced ferredoxin + NADP(+) ⇌ 2 oxidized ferredoxin + NADPH  (intracellular)
   Genes: MetaCyc_GIYO_182_MONOMER

695. MNXR3069_i, EC 1.1.1.42
   D-threo-isocitrate(3-) + NADP(+) ⇌ CO(2) + 2-oxoglutarate + NADPH  (intracellular)
   Genes: MetaCyc_GIYO_2487_MONOMER or MetaCyc_GIYO_2488_MONOMER

696. MNXR24112_i, EC 1.2.4.1
   H(+) + pyruvate + a [pyruvate dehydrogenase E2 protein] N6-lipoyl-L-lysine ⇌ CO(2) + a [pyruvate dehydrogenase E2 protein] N6-S-acetyldihydrolipoyl-L-lysine  (intracellular)
   Genes: MetaCyc_GIYO_3312_MONOMER or MetaCyc_GIYO_1806_MONOMER or MetaCyc_GIYO_1807_MONOMER or MetaCyc_GIYO_2119_MONOMER

697. MNXR62612_i
   Thiamine diphosphate + a [pyruvate dehydrogenase E2 protein] N6-S-acetyldihydrolipoyl-L-lysine ⇌ a [pyruvate dehydrogenase E2 protein] N6-lipoyl-L-lysine + 2-Hydroxyethyl-ThPP  (intracellular)
   Genes: MetaCyc_GIYO_3312_MONOMER or MetaCyc_GIYO_1806_MONOMER or MetaCyc_GIYO_1807_MONOMER or MetaCyc_GIYO_2119_MONOMER

698. 2-Acetolactate pyruvate-lyase (carboxylating) (MNXR56370_i), EC 2.2.1.6
   pyruvate + 2-Hydroxyethyl-ThPP ⇌ H(+) + 2-acetyllactate + Thiamine diphosphate  (intracellular)
   Genes: BMULJ_02250 or BMULJ_02251 or BMULJ_03129 or BMULJ_03564

699. MNXR63788_i, EC 2.3.1.41
   H(+) + a palmitoyl-[acp] + malonyl-CoA ⇌ a 3-oxo-stearoyl-[acp] + CoA + CO(2)  (intracellular)

700. MNXR37931_i
   a cis-Δ3-decenoyl-[acp] + a malonyl-[acp] ⇌ a 3-oxo-cis-Δ5-dodecenoyl-[acp] + CO(2) + holo-[acyl-carrier protein]  (intracellular)
   Genes: MetaCyc_GIYO_1062_MONOMER

701. MNXR38007_i, EC 2.3.1.51
   1-palmitoyl-sn-glycerol 3-phosphate + a palmitoyl-[acp] ⇌ dipalmitoyl phosphatidate + holo-[acyl-carrier protein]  (intracellular)
   Genes: MetaCyc_GIYO_719_MONOMER or MetaCyc_GIYO_1448_MONOMER or MetaCyc_GIYO_2664_MONOMER

702. MNXR63775_i, EC 3.1.2.14
   H2O + a stearoyl-[acp] ⇌ H(+) + stearate + holo-[acyl-carrier protein]  (intracellular)

703. MNXR62017_i, EC 2.3.1.39
   H(+) + holo-[acyl-carrier protein] + malonyl-CoA ⇌ CoA + a malonyl-[acp]  (intracellular)
   Genes: MetaCyc_GIYO_1059_MONOMER or MetaCyc_GIYO_1200_MONOMER

704. MNXR62388_i, EC 2.3.1.180
   a 3-oxo-glutaryl-[acp] methyl ester + CoA + CO(2) ⇌ a malonyl-[acp] + malonyl-CoA methyl ester  (intracellular)
   Genes: MetaCyc_GIYO_1058_MONOMER

705. MNXR19386_i, EC 2.3.1.180
   CoA + CO(2) + an acetoacetyl-[acp] ⇌ acetyl-CoA(4-) + a malonyl-[acp]  (intracellular)
   Genes: MetaCyc_GIYO_1058_MONOMER

706. MNXR20389_i, EC 1.4.4.2
   glycine + a [glycine-cleavage complex H protein] N6-lipoyl-L-lysine ⇌ a [glycine-cleavage complex H protein] N6-aminomethyldihydrolipoyl-L-lysine + CO(2)  (intracellular)
   Genes: MetaCyc_GIYO_3122_MONOMER

707. 4-(phosphonooxy)threonine:NAD oxidoreductase (MNXR16307_i), EC 1.1.1.262
   NADH(2-) + 3-ammonio-2-oxopropyl phosphate(1-) + CO(2) ⇌ 4-(phosphonooxy)-L-threonine + NAD(+)  (intracellular)
   Genes: MetaCyc_GIYO_2669_MONOMER or MetaCyc_GIYO_5420_MONOMER

708. MNXR22917_i, EC 1.8.1.4
   H(+) + NADH(2-) + a [2-oxoglutarate dehydrogenase E2 protein] N6-lipoyl-L-lysine ⇌ a [2-oxoglutarate dehydrogenase E2 protein] N6-dihydrolipoyl-L-lysine + NAD(+)  (intracellular)
   Genes: MetaCyc_GIYO_4549_MONOMER or MetaCyc_GIYO_1494_MONOMER or MetaCyc_GIYO_2117_MONOMER

709. MNXR61473_i, EC 1.8.1.4
   H(+) + NADH(2-) + a [lipoyl-carrier protein] N6-lipoyl-L-lysine ⇌ a [lipoyl-carrier protein] N6-dihydrolipoyl-L-lysine + NAD(+)  (intracellular)
   Genes: MetaCyc_GIYO_4549_MONOMER or MetaCyc_GIYO_1494_MONOMER or MetaCyc_GIYO_2117_MONOMER

710. MNXR23949_i, EC 1.3.1.9
   H(+) + NADH(2-) + a trans hex-2-enoyl-[acp] ⇌ a hexanoyl-[acp] + NAD(+)  (intracellular)
   Genes: MetaCyc_GIYO_5774_MONOMER

711. MNXR23934_i, EC 1.3.1.9
   H(+) + NADH(2-) + a trans-octadec-2-enoyl-[acp] ⇌ a stearoyl-[acp] + NAD(+)  (intracellular)
   Genes: MetaCyc_GIYO_5774_MONOMER

712. (S)-3-methyl-2-oxopentanoate:NAD+ 2-oxidoreductase (CoA-methylbutanoylating) (MNXR32040_i), EC 1.2.1.-, 1.2.1.25
   CoA + (S)-3-methyl-2-oxovalerate + NAD(+) ⇌ NADH(2-) + CO(2) + 2-methylbutanoyl-CoA  (intracellular)
   Genes: MetaCyc_GIYO_1494_MONOMER

713. 3-methyl-2-oxobutanoate:NAD+ oxidoreductase (CoA-mehtylpropanoylating) (MNXR3956_i), EC 1.2.1.25
   CoA + 3-methyl-2-oxobutanoate + NAD(+) ⇌ NADH(2-) + CO(2) + isobutyryl-CoA  (intracellular)

714. MNXR61624_i, EC 1.2.1.-
   CoA + 4-methyl-2-oxopentanoate + NAD(+) ⇌ NADH(2-) + CO(2) + isovaleryl-CoA  (intracellular)
   Genes: MetaCyc_GIYO_1494_MONOMER

715. MNXR62024_i, EC 1.3.8.-
   H(+) + isobutyryl-CoA + FAD ⇌ H(+) + FADH2 + methylacrylyl-CoA  (intracellular)
   Genes: MetaCyc_GIYO_4858_MONOMER

716. MNXR62029_i, EC 4.2.1.17
   H2O + methylacrylyl-CoA ⇌ 3-hydroxy-2-methylpropanoyl-CoA(4-)  (intracellular)
   Genes: MetaCyc_GIYO_3393_MONOMER or MetaCyc_GIYO_4002_MONOMER or MetaCyc_GIYO_4375_MONOMER or MetaCyc_GIYO_4853_MONOMER or MetaCyc_GIYO_4854_MONOMER or MetaCyc_GIYO_5045_MONOMER or MetaCyc_GIYO_5311_MONOMER or MetaCyc_GIYO_380_MONOMER or MetaCyc_GIYO_383_MONOMER or MetaCyc_GIYO_492_MONOMER or MetaCyc_GIYO_1571_MONOMER or MetaCyc_GIYO_2211_MONOMER or MetaCyc_GIYO_2678_MONOMER or MetaCyc_GIYO_2859_MONOMER

717. 3-Hydroxy-2-methylpropanoyl-CoA hydrolase (MNXR5724_i), EC 3.1.2.4
   H(+) + CoA + 3-hydroxy-2-isobutyrate ⇌ 3-hydroxy-2-methylpropanoyl-CoA(4-) + H2O  (intracellular)
   Genes: MetaCyc_GIYO_1571_MONOMER

718. magnesium-protoporphyrin IX monomethyl ester (oxidative) cyclase (MNXR56195_i), EC 1.14.13.81
   5 H2O + 3 NADP(+) + divinyl protochlorophyllide a ⇌ 3 H(+) + 3 dioxygen + 3 NADPH + magnesium-protoporphyrin IX 13-monomethyl ester  (intracellular)
   Genes: MetaCyc_GIYO_1111_MONOMER

719. MNXR21314_i, EC 1.13.11.2
   H(+) + 2-hydroxy-6-oxohepta-2,4-dienoate ⇌ 3-methylcatechol + dioxygen  (intracellular)
   Genes: MetaCyc_GIYO_4506_MONOMER

720. (S)-2-Hydroxy-acid:oxygen 2-oxidoreductase (MNXR14788_i), EC 1.1.3.15
   hydrogen peroxide + a 2-oxocarboxylate ⇌ a (2S)-2-hydroxycarboxylate + dioxygen  (intracellular)
   Genes: MetaCyc_GIYO_584_MONOMER or MetaCyc_GIYO_585_MONOMER or MetaCyc_GIYO_586_MONOMER

721. Octane,reduced-rubredoxin:oxygen 1-oxidoreductase (MNXR20110_i), EC 1.14.15.3
   H2O + octan-1-ol + an oxidized rubredoxin ⇌ dioxygen + octane + a reduced rubredoxin  (intracellular)
   Genes: MetaCyc_GIYO_816_MONOMER

722. MNXR61914_i, EC 1.9.3.1
   2 H2O + 4 ferricytochrome c ⇌ 4 a reduced c-type cytochrome + dioxygen  (intracellular)
   Genes: MetaCyc_GIYO_5755_MONOMER or MetaCyc_GIYO_5756_MONOMER or MetaCyc_GIYO_5989_MONOMER or MetaCyc_GIYO_5990_MONOMER or MetaCyc_GIYO_2792_MONOMER or MetaCyc_GIYO_2796_MONOMER or MetaCyc_GIYO_2797_MONOMER

723. MNXR49244_i, EC 1.1.5.-
   pyruvate + an electron-transfer-related quinol ⇌ an electron-transfer-related quinone + (R)-lactate  (intracellular)
   Genes: MetaCyc_GIYO_680_MONOMER

724. MNXR49865_i, EC 1.1.5.3
   glycerone phosphate + an electron-transfer-related quinol ⇌ an electron-transfer-related quinone + sn-glycerol 3-phosphate(2-)  (intracellular)
   Genes: MetaCyc_GIYO_3589_MONOMER or MetaCyc_GIYO_3930_MONOMER or MetaCyc_GIYO_2638_MONOMER

725. MNXR55516_i, EC 1.1.5.3, 1.1.99.5
   Ubiquinone-8 + sn-glycerol 3-phosphate(2-) ⇌ ubiquinol-8 + glycerone phosphate  (intracellular)
   Genes: MetaCyc_GIYO_3589_MONOMER or MetaCyc_GIYO_3930_MONOMER or MetaCyc_GIYO_2638_MONOMER

726. MNXR63856_i
   sn-glycerol 1-phosphate(2-) + a diacylglycerol prolipoprotein ⇌ a prolipoprotein + sn-glycerol 3-phosphate(2-)  (intracellular)
   Genes: MetaCyc_GIYO_2422_MONOMER

727. MNXR61799_i, EC 3.4.23.36
   a prolipoprotein + H2O ⇌ a cleaved lipoprotein signal peptide + lipoprotein  (intracellular)
   Genes: MetaCyc_GIYO_418_MONOMER or MetaCyc_GIYO_2476_MONOMER

728. glycinamide ribonucleotide transformylase (MNXR2552_i), EC 2.1.2.-
   H(+) + N(2)-formyl-N(1)-(5-phospho-D-ribosyl)glycinamide(2-) + ADP + phosphate ⇌ ATP + formate + N(1)-(5-phospho-D-ribosyl)glycinamide(1-)  (intracellular)
   Genes: MetaCyc_GIYO_2304_MONOMER

729. Formyl-L-methionyl peptide amidohydrolase (MNXR7342_i), EC 3.5.1.88
   H2O + formyl-L-methionyl peptide ⇌ H(+) + formate + methionyl peptide  (intracellular)
   Genes: MetaCyc_GIYO_106_MONOMER or MetaCyc_GIYO_1992_MONOMER

730. MNXR61974_i, EC 2.5.1.18
   H(+) + 2,4-dinitrophenyl-S-glutathione + Cl(-) ⇌ 1-chloro-2,4-dinitrobenzene + glutathione  (intracellular)
   Genes: MetaCyc_GIYO_205_MONOMER or MetaCyc_GIYO_2210_MONOMER or MetaCyc_GIYO_3405_MONOMER or MetaCyc_GIYO_3475_MONOMER or MetaCyc_GIYO_3873_MONOMER or MetaCyc_GIYO_4544_MONOMER or MetaCyc_GIYO_5197_MONOMER or MetaCyc_GIYO_5207_MONOMER or MetaCyc_GIYO_289_MONOMER or MetaCyc_GIYO_297_MONOMER or MetaCyc_GIYO_550_MONOMER or MetaCyc_GIYO_1679_MONOMER or MetaCyc_GIYO_2212_MONOMER

731. S-(2-Hydroxyacyl)glutathione hydrolase (MNXR59599_i), EC 3.1.2.6
   H2O + S-(2-hydroxyacyl)glutathione ⇌ glutathione + 2-hydroxy carboxylate  (intracellular)
   Genes: MetaCyc_GIYO_5208_MONOMER or MetaCyc_GIYO_1210_MONOMER or MetaCyc_GIYO_1725_MONOMER or MetaCyc_GIYO_3068_MONOMER

732. MNXR20437_i, EC 2.5.1.18
   glutathione + RX ⇌ HX + a glutathione-toxin conjugate  (intracellular)
   Genes: MetaCyc_GIYO_205_MONOMER or MetaCyc_GIYO_2210_MONOMER or MetaCyc_GIYO_3405_MONOMER or MetaCyc_GIYO_3475_MONOMER or MetaCyc_GIYO_3873_MONOMER or MetaCyc_GIYO_4544_MONOMER or MetaCyc_GIYO_5197_MONOMER or MetaCyc_GIYO_5207_MONOMER or MetaCyc_GIYO_289_MONOMER or MetaCyc_GIYO_297_MONOMER or MetaCyc_GIYO_550_MONOMER or MetaCyc_GIYO_1679_MONOMER or MetaCyc_GIYO_2212_MONOMER

733. MNXR23659_i, EC 2.3.2.2
   hypoglycin A + glutathione ⇌ hypoglycin B + L-cysteinylglycine  (intracellular)
   Genes: MetaCyc_GIYO_4091_MONOMER or MetaCyc_GIYO_2634_MONOMER or MetaCyc_GIYO_2831_MONOMER or MetaCyc_GIYO_6163_MONOMER

734. chloride:hydrogen-peroxide oxidoreductase (MNXR56638_i), EC 1.11.1.10, 1.11.1.-
   2 H2O + chloride salt ⇌ H(+) + hydrogen peroxide + A + Cl(-)  (intracellular)
   Genes: MetaCyc_GIYO_3335_MONOMER or MetaCyc_GIYO_1541_MONOMER

735. MNXR61712_i, EC 3.2.1.52
   an N-acetyl-β-D-hexosaminide + H2O ⇌ an N-acetyl-β-D-hexosamine + A  (intracellular)
   Genes: MetaCyc_GIYO_1076_MONOMER

736. MNXR61703_i, EC 3.2.1.25
   H2O + beta-D-mannoside ⇌ beta-D-mannose + A  (intracellular)
   Genes: MetaCyc_GIYO_4109_MONOMER

737. MNXR20835_i, EC 5.5.1.-
   H(+) + 4-carboxylatomethylenebut-2-en-4-olide + Cl(-) ⇌ (+)-5-chloromuconolactone  (intracellular)

738. MNXR24052_i
   H(+) + 2-chloro-cis,cis-muconate(2-) ⇌ (+)-5-chloromuconolactone  (intracellular)
   Genes: MetaCyc_GIYO_3552_MONOMER

739. donor:hydrogen-peroxide oxidoreductase (MNXR59494_i), EC 1.11.1.16, 1.11.1.21, 1.11.1.7
   2 H2O + an oxidized electron acceptor ⇌ hydrogen peroxide + AH2  (intracellular)
   Genes: MetaCyc_GIYO_578_MONOMER or MetaCyc_GIYO_1238_MONOMER

740. hydrogen:(acceptor) oxidoreductase (MNXR57817_i), EC 1.12.1.2, 1.12.2.1, 1.12.99.6
   AH2 ⇌ an oxidized electron acceptor + H2  (intracellular)

741. MNXR62460_i, EC 1.1.1.-
   AH2 + 3-sulfonatopyruvate(2-) ⇌ 3-sulfonatolactate(2-) + an oxidized electron acceptor  (intracellular)

742. MNXR22505_i, EC 4.3.2.1
   L-canavanine + fumarate(2-) ⇌ canavaninosuccinate  (intracellular)
   Genes: MetaCyc_GIYO_2391_MONOMER

743. MNXR21031_i
   (5-hydroxyindol-3-yl)acetaldehyde + L-cysteine zwitterion ⇌ 5-hydroxyindole thiazolidine carboxylate + H2O  (intracellular)

744. MNXR49832_i, EC 2.8.1.7
   L-cysteine zwitterion + a [ThiI sulfur-carrier protein]-L-cysteine ⇌ a [ThiI sulfur-carrier protein]-S-sulfanylcysteine + L-alanine zwitterion  (intracellular)
   Genes: MetaCyc_GIYO_3327_MONOMER or MetaCyc_GIYO_2108_MONOMER

745. MNXR62633_i, EC 2.8.1.7
   H(+) + L-cysteine zwitterion + a sulfur acceptor ⇌ L-alanine zwitterion + S-sulfanyl-[acceptor]  (intracellular)
   Genes: MetaCyc_GIYO_3327_MONOMER or MetaCyc_GIYO_2108_MONOMER

746. MNXR23192_i
   H(+) + HSO(3)(-) ⇌ HSO(3)(-)  (intracellular)

747. MNXR19760_i, EC 3.2.1.3
   H2O + glycogen ⇌ beta-D-glucose + glycogen  (intracellular)
   Genes: MetaCyc_GIYO_2750_MONOMER

748. MNXR23576_i, EC 3.2.1.3
   H2O + a debranched limit dextrin ⇌ beta-D-glucose  (intracellular)
   Genes: MetaCyc_GIYO_2750_MONOMER

749. MNXR13851_i, EC 3.2.1.28
   beta-D-glucose + alpha-D-glucose ⇌ alpha,alpha-trehalose + H2O  (intracellular)
   Genes: MetaCyc_GIYO_4781_MONOMER

750. MNXR61690_i, EC 3.2.1.141
   alpha,alpha-trehalose + linear maltodextrin ⇌ a maltooligosyl-trehalose  (intracellular)
   Genes: MetaCyc_GIYO_3617_MONOMER or MetaCyc_GIYO_6004_MONOMER

751. MNXR61837_i, EC 5.4.99.15
   linear maltodextrin ⇌ a maltooligosyl-trehalose  (intracellular)
   Genes: MetaCyc_GIYO_6006_MONOMER

752. MNXR36980_i, EC 5.4.99.16
   alpha,alpha-trehalose ⇌ beta-maltose  (intracellular)
   Genes: MetaCyc_GIYO_6001_MONOMER

753. MNXR39720_i, EC 3.2.1.20
   H2O + alpha-maltotriose ⇌ beta-maltose + alpha-D-glucose  (intracellular)

754. MNXR39730_i, EC 2.4.1.25
   beta-D-glucose + alpha-maltotetraose ⇌ alpha-maltotriose + beta-maltose  (intracellular)
   Genes: MetaCyc_GIYO_6005_MONOMER

755. MNXR62566_i, EC 2.4.1.25
   linear maltodextrin + alpha-D-glucose ⇌ linear maltodextrin + beta-maltose  (intracellular)
   Genes: MetaCyc_GIYO_6005_MONOMER

756. MNXR63227_i, EC 3.2.1.68
   H2O + glycogen ⇌ linear maltodextrin  (intracellular)
   Genes: MetaCyc_GIYO_6003_MONOMER

757. MNXR39737_i, EC 2.4.1.1
   alpha-maltotriose + alpha-D-glucose 1-phosphate(2-) ⇌ alpha-maltotetraose + phosphate  (intracellular)

758. MNXR63884_i, EC 3.2.1.33
   H2O + limit dextrin ⇌ alpha-maltotetraose + a debranched limit dextrin  (intracellular)
   Genes: MetaCyc_GIYO_4828_MONOMER or MetaCyc_GIYO_1869_MONOMER

759. MNXR19762_i, EC 3.2.1.33
   beta-D-glucose + a debranched limit dextrin ⇌ a limit dextrin with short branches + H2O  (intracellular)
   Genes: MetaCyc_GIYO_4828_MONOMER

760. MNXR63669_i, EC 2.4.1.25
   limit dextrin ⇌ a limit dextrin with short branches  (intracellular)
   Genes: MetaCyc_GIYO_6005_MONOMER

761. MNXR37839_i, EC 2.4.1.1
   alpha-D-glucose 1-phosphate(2-) ⇌ a debranched limit dextrin + phosphate  (intracellular)

762. MNXR62592_i, EC 2.4.1.25
   alpha-maltotriose + glucan ⇌ D-glucopyranose + glucan  (intracellular)
   Genes: MetaCyc_GIYO_6005_MONOMER

763. D-Glucose-1-phosphate phosphohydrolase (MNXR33042_i), EC 3.1.3.10
   H2O + alpha-D-glucose 1-phosphate(2-) ⇌ D-glucopyranose + phosphate  (intracellular)

764. MNXR61962_i, EC 5.3.1.5
   D-glucopyranose ⇌ keto-D-fructose  (intracellular)
   Genes: MetaCyc_GIYO_4295_MONOMER

765. MNXR37417_i, EC 2.7.1.4
   H(+) + ADP + beta-D-fructofuranose 6-phosphate(2-) ⇌ keto-D-fructose + ATP  (intracellular)
   Genes: MetaCyc_GIYO_264_MONOMER or MetaCyc_GIYO_1525_MONOMER or MetaCyc_GIYO_2558_MONOMER

766. MNXR14470_i, EC 3.2.1.-, 3.2.1.20, 3.2.1.3
   H2O + nigerose ⇌ 2 alpha-D-glucose  (intracellular)
   Genes: MetaCyc_GIYO_632_MONOMER

767. MNXR22483_i, EC 2.4.1.25
   a long-linear glucan + alpha-D-glucose ⇌ a short glucan  (intracellular)
   Genes: MetaCyc_GIYO_6005_MONOMER

768. MNXR63373_i, EC 2.4.1.18
   alpha-D-glucose ⇌ starch  (intracellular)
   Genes: MetaCyc_GIYO_6002_MONOMER

769. MNXR61970_i, EC 2.4.1.18
   alpha-D-glucose ⇌ glycogen  (intracellular)
   Genes: MetaCyc_GIYO_6002_MONOMER

770. MNXR61973_i, EC 2.4.1.1
   limit dextrin + alpha-D-glucose 1-phosphate(2-) ⇌ glycogen + phosphate  (intracellular)

771. MNXR22897_i, EC 2.4.1.18
   glycogen ⇌ a glucosylated glycogenin  (intracellular)
   Genes: MetaCyc_GIYO_6002_MONOMER

772. 3-Ketolactose galactohydrolase (MNXR59713_i), EC 3.2.1.23
   H2O + 3'-ketolactose ⇌ beta-D-glucose + 3-keto-beta-D-galactose  (intracellular)
   Genes: MetaCyc_GIYO_5324_MONOMER

773. MNXR36124_i, EC 3.4.11.2
   S-alkyl-L-cysteine + glycine ⇌ a [Cys-Gly]-S-conjugate + H2O  (intracellular)
   Genes: MetaCyc_GIYO_331_MONOMER or MetaCyc_GIYO_861_MONOMER

774. MNXR444_i, EC 4.2.1.3
   H2O + cis-aconitate(3-) ⇌ D-threo-isocitrate(3-)  (intracellular)
   Genes: MetaCyc_GIYO_3366_MONOMER or MetaCyc_GIYO_3855_MONOMER or MetaCyc_GIYO_5232_MONOMER

775. MNXR9881_i, EC 3.6.1.5
   2 H2O + CTP(3-) ⇌ H(+) + 2 H(+) + CMP + 2 phosphate  (intracellular)

776. MNXR61965_i, EC 5.3.1.12
   keto-D-fructuronate ⇌ D-glucuronate  (intracellular)

777. MNXR61487_i, EC 2.1.1.63
   a DNA containing 6-O-methylguanine + peptidyl-cysteine ⇌ DNA (without 6-O-methylguanine) + a protein-S-methyl-L-cysteine  (intracellular)
   Genes: MetaCyc_GIYO_3348_MONOMER or MetaCyc_GIYO_3349_MONOMER or MetaCyc_GIYO_84_MONOMER or MetaCyc_GIYO_2522_MONOMER

778. citrate hydroxymutase (MNXR30608_i), EC 4.2.1.3
   isocitrate(3-) ⇌ citrate  (intracellular)
   Genes: BMULJ_03368 or BMULJ_03858 or BMULJ_05236

779. MNXR62766_i, EC 6.3.2.38
   2 H(+) + N(2)-citryl-N(6)-acetyl-N(6)-hydroxylysine + 2 ADP + 2 phosphate ⇌ citrate + H2O + N(6)-acetyl-N(6)-hydroxy-L-lysine zwitterion + 2 ATP  (intracellular)

780. MNXR62767_i, EC 6.3.2.39
   H2O + N(6)-acetyl-N(6)-hydroxy-L-lysine zwitterion + 2 ATP + N(2)-citryl-N(6)-acetyl-N(6)-hydroxylysine ⇌ 2 H(+) + aerobactin + 2 ADP + 2 phosphate  (intracellular)

781. 3-isopropylmalate dehydratase (MNXR6217_i), EC 4.2.1.33
   (2S)-2-isopropylmalate(2-) ⇌ (2R,3S)-3-isopropylmalate(2-)  (intracellular)
   Genes: BMULJ_03881 or BMULJ_03883 or MetaCyc_GIYO_3878_MONOMER or MetaCyc_GIYO_3880_MONOMER

782. MNXR22400_i
   cyclic- 3,4-O-oxalyl-L-threonate ⇌ cyclic-2,3-O-oxalyl-L-threonate  (intracellular)

783. MNXR22398_i
   2,3-diketogulonate ⇌ 2-carboxy-L-xylonolactone  (intracellular)

784. MNXR22399_i
   H2O + 2-carboxy-L-xylonolactone ⇌ H(+) + 2-carboxy-L-threo-pentonate  (intracellular)

785. MNXR37313_i
   beta-D-glucose 1-phosphate(2-) ⇌ alpha-D-glucose 1-phosphate(2-)  (intracellular)

786. MNXR24096_i, EC 1.14.13.105
   H(+) + 3-isopropenyl-6-oxoheptanoate ⇌ 7-hydroxy-4-isopropenyl-7-methyloxepan-2-one  (intracellular)

787. MNXR20792_i
   (S)-4,5-dihydroxypentane-2,3-dione ⇌ (2S,4S)-2-methyl-2,4-dihydroxydihydrofuran-3-one  (intracellular)